DTTP biosynthesis in Bacteroides faecalis

Class: Pyrimidine metabolism. Proteins placed by automatic annotation (unreviewed entries).

Member: thymidylate synthase (EC 2.1.1.45). Genes: thyA (KGMB02408_19260, A0A401LU66)
  dUMP + (6R)-5,10-methylene-5,6,7,8-tetrahydrofolate = 7,8-dihydrofolate + dTMP [RHEA:12104]
